(R)-pantothenate biosynthesis in Pseudaquabacterium pictum

Class: Cofactor biosynthesis. Proteins placed by automatic annotation (unreviewed entries).

Sub-pathway: (R)-pantoate from 3-methyl-2-oxobutanoate
Step 2 of 2: 2-dehydropantoate 2-reductase (EC 1.1.1.169). Genes: AQPW35_15170 (A0A480AN68), AQPW35_20390 (A0A480AVY6), panE-3 (AQPW35_42080, A0A480AYD2)
  (R)-pantoate + NADP(+) = 2-dehydropantoate + NADPH + H(+) [RHEA:16233]
